Nicotinate and nicotinamide metabolism - Desulfotomaculum nigrificans
KEGG pathway dca00760
Organism: Desulfotomaculum nigrificans (Prokaryotes > Bacteria > Clostridia > Desulfotomaculum)
The steps and any description are KEGG's general ones. This genome's genes are matched to them by orthology.
Only part of this genome's gene assignments is listed here.
Class: Metabolism > Metabolism of cofactors and vitamins

[NAD biosynthesis, aspartate => quinolinate => NAD (module M00115, complete in this genome)]
Step 1: L-Aspartate => Iminoaspartate. L-Aspartate + Oxygen <=> Iminoaspartate + Hydrogen peroxide (R00481, EC 1.4.3.16). Catalysed by L-aspartate oxidase: Desca_0157.
Step 2: Iminoaspartate => Quinolinate. Quinolinate + 2 H2O + Orthophosphate <=> Iminoaspartate + Glycerone phosphate (R04292, EC 2.5.1.72). Catalysed by quinolinate synthase: Desca_0156.
Step 3: Quinolinate => Nicotinate D-ribonucleotide. Nicotinate D-ribonucleotide + Diphosphate + CO2 <=> Quinolinate + 5-Phospho-alpha-D-ribose 1-diphosphate (R03348, EC 2.4.2.19). Catalysed by nicotinate-nucleotide pyrophosphorylase (carboxylating): Desca_0158, Desca_1931.
Step 4: Nicotinate D-ribonucleotide <=> Deamino-NAD+. ATP + Nicotinate D-ribonucleotide <=> Diphosphate + Deamino-NAD+ (R03005, EC 2.7.7.18). Catalysed by nicotinate-nucleotide adenylyltransferase: Desca_1903.
Step 5: Deamino-NAD+ => NAD+. ATP + Deamino-NAD+ + Ammonia <=> AMP + Diphosphate + NAD+ (R00189, EC 6.3.1.5). Catalysed by NAD+ synthase: Desca_1234. Alternatively: ATP + Deamino-NAD+ + L-Glutamine + H2O <=> AMP + Diphosphate + NAD+ + L-Glutamate (R00257, EC 6.3.5.1). Catalysed by NAD+ synthase (glutamine-hydrolysing): Desca_0526.

[Further reactions]
- Nicotinate D-ribonucleotide <=> Nicotinate. Nicotinate D-ribonucleotide + Diphosphate + ADP + Orthophosphate <=> Nicotinate + 5-Phospho-alpha-D-ribose 1-diphosphate + ATP + H2O + H+ (R01724, EC 6.3.4.21). Catalysed by nicotinate phosphoribosyltransferase: Desca_0380.
- Nicotinate D-ribonucleotide => Nicotinate D-ribonucleoside. Nicotinate D-ribonucleotide + H2O <=> Nicotinate D-ribonucleoside + Orthophosphate (R03346, EC 3.1.3.5). Catalysed by 5'/3'-nucleotidase: Desca_1351.
- Deamino-NAD+ => Nicotinate D-ribonucleotide. Deamino-NAD+ + H2O <=> AMP + Nicotinate D-ribonucleotide (R03004, EC 3.6.1.22). Catalysed by NAD+ diphosphatase: Desca_2690.
- NAD+ => Nicotinamide D-ribonucleotide. NAD+ + H2O <=> AMP + Nicotinamide D-ribonucleotide (R00103, EC 3.6.1.22). Catalysed by NAD+ diphosphatase: Desca_2690.
- Nicotinamide D-ribonucleotide <=> NAD+. ATP + Nicotinamide D-ribonucleotide <=> Diphosphate + NAD+ (R00137, EC 2.7.7.18). Catalysed by nicotinate-nucleotide adenylyltransferase: Desca_1903.
- NAD+ => NADP+. ATP + NAD+ <=> ADP + NADP+ (R00104, EC 2.7.1.23). Catalysed by NAD+ kinase: Desca_2096.
- NAD+ => Nicotinamide. NAD+ + Histone N6-acetyl-L-lysine + H2O <=> Nicotinamide + Histone-L-lysine + O-Acetyl-ADP-ribose + H+ (R10633, EC 2.3.1.286). Catalysed by NAD-dependent protein deacetylase/lipoamidase: Desca_0985.
- NAD+ => Nicotinamide. NAD+ + Protein N6-acetyl-L-lysine + H2O <=> Nicotinamide + Protein lysine + O-Acetyl-ADP-ribose + H+ (R10634, EC 2.3.1.286). Catalysed by NAD-dependent protein deacetylase/lipoamidase: Desca_0985.
- Nicotinamide D-ribonucleotide => Nicotinamide-beta-riboside. Nicotinamide D-ribonucleotide + H2O <=> Nicotinamide-beta-riboside + Orthophosphate (R02323, EC 3.1.3.5). Catalysed by 5'/3'-nucleotidase: Desca_1351.

[Modules complete in this genome]
- NAD biosynthesis, aspartate => quinolinate => NAD (M00115)
